L-homocysteine biosynthesis in Caballeronia catudaia

Class: Amino-acid biosynthesis. Proteins placed by automatic annotation (unreviewed entries).

Sub-pathway: L-homocysteine from S-adenosyl-L-homocysteine
Step 1 of 1: adenosylhomocysteinase (EC 3.13.2.1). Genes: ahcY (AWB75_04810, A0A158CAL6)
  S-adenosyl-L-homocysteine + H2O = L-homocysteine + adenosine [RHEA:21708]
